One subsystem of AGORA2 Paeniclostridium sordellii R30684, a genome-scale metabolic model of Paeniclostridium sordellii R30684, version 2.01: 29 reactions and 27 genes.
Reactions are grouped by the subsystem they have in other AGORA2 strains.

1. 6-phospho-beta-glucosidase, EC 3.2.1.86
   H2O + Salicin 6-phosphate → 2-(Hydroxymethyl)phenol + D-Glucose 6-phosphate  (cytoplasm)
   Genes: Paeniclostridium_sordellii_R30684__.RAST.CDS.12 or Paeniclostridium_sordellii_R30684__.RAST.CDS.3397

2. alpha-D-Glucose 6-phosphate ketol-isomerase, EC 5.3.1.9
   D-Glucose 6-phosphate ⇌ beta-D-glucose 6-phosphate  (cytoplasm)
   Genes: Paeniclostridium_sordellii_R30684__.RAST.CDS.2589

3. beta-D-Glucose 6-phosphate ketol-isomerase, EC 5.3.1.9
   beta-D-glucose 6-phosphate ⇌ D-Fructose 6-phosphate  (cytoplasm)
   Genes: Paeniclostridium_sordellii_R30684__.RAST.CDS.2589

4. Phosphofructokinase, EC 2.7.1.11
   ATP + D-Fructose 6-phosphate → ADP + D-Fructose 1,6-bisphosphate + H+  (cytoplasm)
   Genes: Paeniclostridium_sordellii_R30684__.RAST.CDS.2562

5. Fructose-Bisphosphate Aldolase, EC 4.1.2.13
   D-Fructose 1,6-bisphosphate ⇌ Dihydroxyacetone phosphate + Glyceraldehyde 3-phosphate  (cytoplasm)
   Genes: Paeniclostridium_sordellii_R30684__.RAST.CDS.2943

6. Triose-Phosphate Isomerase, EC 5.3.1.1
   Dihydroxyacetone phosphate ⇌ Glyceraldehyde 3-phosphate  (cytoplasm)
   Genes: Paeniclostridium_sordellii_R30684__.RAST.CDS.2642

7. Glyceraldehyde-3-Phosphate Dehydrogenase, EC 1.2.1.12, 1.2.1.59
   Glyceraldehyde 3-phosphate + NAD+ + phosphate ⇌ 3-Phospho-D-glyceroyl phosphate + H+ + NADH  (cytoplasm)
   Genes: Paeniclostridium_sordellii_R30684__.RAST.CDS.2640 or Paeniclostridium_sordellii_R30684__.RAST.CDS.1210

8. Phosphoglycerate Kinase, EC 2.7.2.3
   3-Phospho-D-glycerate + ATP ⇌ 3-Phospho-D-glyceroyl phosphate + ADP  (cytoplasm)
   Genes: Paeniclostridium_sordellii_R30684__.RAST.CDS.2641

9. Fructose-Bisphosphatase, EC 3.1.3.11
   D-Fructose 1,6-bisphosphate + H2O → D-Fructose 6-phosphate + phosphate  (cytoplasm)
   Genes: Paeniclostridium_sordellii_R30684__.RAST.CDS.3442 or Paeniclostridium_sordellii_R30684__.RAST.CDS.1127

10. Glucose-6-Phosphate Isomerase, EC 5.3.1.9
   D-Glucose 6-phosphate ⇌ D-Fructose 6-phosphate  (cytoplasm)
   Genes: Paeniclostridium_sordellii_R30684__.RAST.CDS.2589

11. Phosphoglucomutase, EC 5.4.2.2, 5.4.2.5, 5.4.2.8
   D-Glucose 1-phosphate ⇌ D-Glucose 6-phosphate  (cytoplasm)

12. Salicin 6 phosphate glucohydrolase, EC 3.2.1.86
   H2O + Salicin 6-phosphate → 2-(Hydroxymethyl)phenol + beta-D-glucose 6-phosphate  (cytoplasm)
   Genes: Paeniclostridium_sordellii_R30684__.RAST.CDS.12 or Paeniclostridium_sordellii_R30684__.RAST.CDS.3397

13. Arbutin 6-phosphate glucohydrolase, EC 3.2.1.86
   Arbutin 6-phosphate + H2O → D-Glucose 6-phosphate + Hydroquinone  (cytoplasm)
   Genes: Paeniclostridium_sordellii_R30684__.RAST.CDS.12 or Paeniclostridium_sordellii_R30684__.RAST.CDS.3397

14. Arbutin 6-phosphate glucohydrolase, EC 3.2.1.86
   Arbutin 6-phosphate + H2O → beta-D-glucose 6-phosphate + Hydroquinone  (cytoplasm)
   Genes: Paeniclostridium_sordellii_R30684__.RAST.CDS.12 or Paeniclostridium_sordellii_R30684__.RAST.CDS.3397

15. alcohol dehydrogenase (ethanol), EC 1.1.1.1, 1.1.1.71
   Ethanol + NAD+ ⇌ Acetaldehyde + H+ + NADH  (cytoplasm)
   Genes: Paeniclostridium_sordellii_R30684__.RAST.CDS.2921 or Paeniclostridium_sordellii_R30684__.RAST.CDS.345

16. Aldehyde Dehydrogenase (Acetaldehyde, NAD), EC 1.2.1.3, 1.2.1.5
   Acetaldehyde + H2O + NAD+ → Acetate + 2 H+ + NADH  (cytoplasm)
   Genes: Paeniclostridium_sordellii_R30684__.RAST.CDS.1678

17. Acetyl Coenzyme A Synthetase, EC 6.2.1.1
   Acetate + ATP + CoA → Acetyl-CoA + AMP + Diphosphate  (cytoplasm)

18. 6-phospho-beta-glucosidase, EC 3.2.1.86
   6-Phospho-beta-D-glucosyl-(1,4)-D-glucose + H2O → D-Glucose 6-phosphate + D-glucose  (cytoplasm)
   Genes: Paeniclostridium_sordellii_R30684__.RAST.CDS.12 or Paeniclostridium_sordellii_R30684__.RAST.CDS.3397

19. aldose 1-epimerase (glucose), reversible, EC 5.1.3.3
   beta D-glucose ⇌ D-glucose  (cytoplasm)
   Genes: Paeniclostridium_sordellii_R30684__.RAST.CDS.502

20. Enolase, EC 4.2.1.11
   D-Glycerate 2-phosphate ⇌ H2O + Phosphoenolpyruvate  (cytoplasm)
   Genes: Paeniclostridium_sordellii_R30684__.RAST.CDS.2644

21. Pyruvate Kinase, EC 2.7.1.40
   ADP + H+ + Phosphoenolpyruvate → ATP + Pyruvate  (cytoplasm)
   Genes: Paeniclostridium_sordellii_R30684__.RAST.CDS.2563

22. L-Lactate Dehydrogenase, EC 1.1.1.27
   L-lactate + NAD+ ⇌ H+ + NADH + Pyruvate  (cytoplasm)
   Genes: Paeniclostridium_sordellii_R30684__.RAST.CDS.510 or Paeniclostridium_sordellii_R30684__.RAST.CDS.2703

23. Pyruvate,phosphate dikinase., EC 2.7.9.1
   ATP + phosphate + Pyruvate → AMP + H+ + Phosphoenolpyruvate + Diphosphate  (cytoplasm)
   Genes: Paeniclostridium_sordellii_R30684__.RAST.CDS.1832

24. fructose-1-phosphate kinase, EC 2.7.1.56
   ATP + D-Fructose 1-phosphate → ADP + D-Fructose 1,6-bisphosphate + H+  (cytoplasm)
   Genes: Paeniclostridium_sordellii_R30684__.RAST.CDS.1270 and Paeniclostridium_sordellii_R30684__.RAST.CDS.1179

25. glucose-1-phosphate adenylyltransferase, EC 2.7.7.27
   ATP + D-Glucose 1-phosphate + H+ → ADP alpha-D-glucoside(2-) + Diphosphate  (cytoplasm)
   Genes: Paeniclostridium_sordellii_R30684__.RAST.CDS.3110 and Paeniclostridium_sordellii_R30684__.RAST.CDS.3109

26. pyruvate dehydrogenase (dihydrolipoamide dehydrogenase), EC 1.8.1.4
   dihydrolipoamide + NAD+ → H+ + lipoamide + NADH  (cytoplasm)
   Genes: Paeniclostridium_sordellii_R30684__.RAST.CDS.2999

27. Phosphofructokinase, EC 2.7.1.11
   ATP + D-Tagatose 6-phosphate → ADP + H+ + D-Tagatose 1,6-biphosphate  (cytoplasm)
   Genes: (Paeniclostridium_sordellii_R30684__.RAST.CDS.1179 and Paeniclostridium_sordellii_R30684__.RAST.CDS.1270) or Paeniclostridium_sordellii_R30684__.RAST.CDS.2562

28. Phosphoglycerate Mutase, EC 5.4.2.1, 5.4.2.11, 5.4.2.12
   D-Glycerate 2-phosphate ⇌ 3-Phospho-D-glycerate  (cytoplasm)
   Genes: Paeniclostridium_sordellii_R30684__.RAST.CDS.615 or Paeniclostridium_sordellii_R30684__.RAST.CDS.2643

29. D-Glyceraldehyde:NAD+ Oxidoreductase Ec:1.2.1.3
   D-Glyceraldehyde + H2O + NAD+ ⇌ D-glycerate + 2 H+ + NADH  (cytoplasm)
   Genes: Paeniclostridium_sordellii_R30684__.RAST.CDS.1678

Genes: Paeniclostridium_sordellii_R30684__.RAST.CDS.12, Paeniclostridium_sordellii_R30684__.RAST.CDS.3397, Paeniclostridium_sordellii_R30684__.RAST.CDS.2921, Paeniclostridium_sordellii_R30684__.RAST.CDS.345, Paeniclostridium_sordellii_R30684__.RAST.CDS.1678, Paeniclostridium_sordellii_R30684__.RAST.CDS.2644, Paeniclostridium_sordellii_R30684__.RAST.CDS.2943, Paeniclostridium_sordellii_R30684__.RAST.CDS.3442, Paeniclostridium_sordellii_R30684__.RAST.CDS.1127, Paeniclostridium_sordellii_R30684__.RAST.CDS.1270, Paeniclostridium_sordellii_R30684__.RAST.CDS.1179, Paeniclostridium_sordellii_R30684__.RAST.CDS.2589, Paeniclostridium_sordellii_R30684__.RAST.CDS.502, Paeniclostridium_sordellii_R30684__.RAST.CDS.2640, Paeniclostridium_sordellii_R30684__.RAST.CDS.1210, Paeniclostridium_sordellii_R30684__.RAST.CDS.3110, Paeniclostridium_sordellii_R30684__.RAST.CDS.3109, Paeniclostridium_sordellii_R30684__.RAST.CDS.510, Paeniclostridium_sordellii_R30684__.RAST.CDS.2703, Paeniclostridium_sordellii_R30684__.RAST.CDS.2999, Paeniclostridium_sordellii_R30684__.RAST.CDS.2562, Paeniclostridium_sordellii_R30684__.RAST.CDS.2641, Paeniclostridium_sordellii_R30684__.RAST.CDS.615, Paeniclostridium_sordellii_R30684__.RAST.CDS.2643, Paeniclostridium_sordellii_R30684__.RAST.CDS.1832, Paeniclostridium_sordellii_R30684__.RAST.CDS.2563, Paeniclostridium_sordellii_R30684__.RAST.CDS.2642

Subsystem: Glycolysis/gluconeogenesis